thiamine salvage II

Organism: Zea mays NC350
Source: MaizeGDB_E2P2_NC350 E2P2 pathway table (computationally predicted pathway/genome database)
The source copy stores no step order; order and directions below are inferred from shared metabolites.

Steps:
1. ATP + 5-(2-hydroxyethyl)-4-methylthiazole => H+ + ADP + 4-methyl-5-(2-phosphooxyethyl)thiazole (EC 2.7.1.50; THIAZOLSYN3-RXN)
   enzyme: hydroxyethylthiazole kinase, encoded by Zm00036ab351630
2. 4-methyl-5-(2-phosphooxyethyl)thiazole + 4-amino-2-methyl-5-(diphosphooxymethyl)pyrimidine + H+ => thiamine phosphate + diphosphate (EC 2.5.1.3; THI-P-SYN-RXN)
   enzyme: thiamine phosphate synthase, encoded by Zm00036ab142710, Zm00036ab240490, Zm00036ab273200, Zm00036ab397860

Genes (5): Zm00036ab351630, Zm00036ab142710, Zm00036ab240490, Zm00036ab273200, Zm00036ab397860

Identifier: PWY-6897
Synonyms: thiamin salvage II
Pathway class: Thiamine Diphosphate Salvage
Evidence in the reference record: computational
